Toxoplasmosis - Rattus norvegicus (rat)
KEGG pathway rno05145
Organism: Rattus norvegicus (rat) (Eukaryotes > Animals > Mammals > Rodents)
Derived from the reference map by orthology, which does not show that the pathway is active here.
Class: Human Diseases > Infectious disease: parasitic

Toxoplasma gondii is an obligate intracellular parasite that is prevalent worldwide. The tachyzoite form acquired by oral ingestion downmodulates proinflammatory signaling pathways via various mechanisms. During early infection, nuclear translocation of NFkB is temporally blocked and p38 MAPK phosphorylation is prevented, suppressing IL-12 production. Another pathway for IL-12 induction occurs through CCR5 dependent pathway, but parasitic induction of an eicosanoid LXA4 contributes to the downregulation of IL-12. Direct activation of STAT3 by the parasite enhance anti-inflammatory function of IL-10 and TGF beta. T. gondii can cause lifelong chronic infection by establishing an anti-apoptotic environment through induction of bcl-2 or IAPs and by redirecting LDL-mediated cholesterol transport to scavenge nutrients from the host.

Interactions and regulation:
- Ifng binds Ifngr1/Ifngr2.
- Ifngr1/Ifngr2 binds Jak2/Jak1.
- Jak2/Jak1 activates Stat1 by phosphorylation.
- Stat1 activates Ciita.
- Stat1 induces expression of Irgm, Igtp and Nos2.
- Ciita induces expression of RT1-Ha group (RT1-Ha, RT1-Da, RT1-Ba, RT1-Bb, RT1-DOa, RT1-Db1, RT1-DMb, RT1-DMa, RT1-DOb).
- Ly96 binds Tlr4.
- Tlr4 activates Myd88.
- Myd88 activates Irak4/Irak1.
- Irak4/Irak1 activates Traf6.
- Traf6 activates the complex of Map3k7 + Tab2/Tab1.
- Tlr11 activates Myd88.
- Socs1 inhibits Jak2/Jak1 by binding.
- Lamc1 group (Lamc1, Lama5, Lamc2, Lamb2, Lamb1, Lamb3, Lama3, Lama2, Lama4, Lamc3, Lama1) binds Itga6/Itgb1.
- Hspa8 group (Hspa8, Hspa1a, Hspa1l, Hspa2) binds Tlr2.
- Tlr2 activates Myd88.
- Map3k7 activates Map2k6/Map2k3 and Ikbkg/Chuk/Ikbkb by phosphorylation.
- Map3k7 indirectly activates Mapk8/Mapk10/Mapk9 and Mapk1/Mapk3 by phosphorylation.
- Map2k6/Map2k3 activates Mapk13 group (Mapk13, Mapk12, Mapk11, Mapk14) by phosphorylation.
- Ikbkg/Chuk/Ikbkb phosphorylates Nfkbia/Nfkbib.
- Nfkbia/Nfkbib dissociates from Rela/Nfkb1.
- Rela/Nfkb1 induces expression of Nos2, Il12b/Il12a, Tnf, Bcl2/Bcl2l1 and Birc7 group (Birc7, Birc2, Xiap, Birc3).
- Birc7 group inhibits Casp9 and Casp3.
- Casp9 activates Casp3.
- Tnf binds Tnfrsf1a.
- Tnfrsf1a indirectly activates Casp8.
- Casp8 activates Casp3.
- Cd40lg binds Cd40.
- Cd40 indirectly induces expression of Il12b/Il12a.
- Gnai3 group (Gnai3, Gnai1, Gnao1, Gnai2) indirectly activates Pik3cg/Pik3r5/Pik3r6.
- Pik3cg/Pik3r5/Pik3r6 activates Pdpk1 via Phosphatidylinositol-3,4,5-trisphosphate.
- Pdpk1 activates Akt1/Akt2/Akt3 by phosphorylation.
- Akt1/Akt2/Akt3 inhibits Bad by phosphorylation.
- Cycs/Cyct/Cycs-ps9 activates Casp9.
- Ppif activates Ccr5.
- Ccr5 activates Gnai3 group.
- Gnai3 group indirectly induces expression of Il12b/Il12a.
- Alox5 is linked to Lipoxin A4 (relation type not given).
- Il10 binds Il10ra/Il10rb.
- Il10ra/Il10rb binds Tyk2/Jak1.
- Tyk2/Jak1 activates Stat3 by phosphorylation.
- Stat3 indirectly represses expression of Il12b/Il12a.

Genes:
- Tyk2 (100361294): non-receptor tyrosine-protein kinase TYK2 [K11219; EC 2.7.10.2]
- Irgm2 (100362733): interferon inducible GTPase 2 [K14139; EC 3.6.5.-]
- Hspa1b (108348108): heat shock 70 kDa protein 1A [K03283]
- Map2k6 (114495): dual specificity mitogen-activated protein kinase kinase 6 [K04433; EC 2.7.12.2]
- Itga6 (114517): integrin alpha-6 precursor [K06485]
- Ifngr1 (116465): interferon gamma receptor 1 precursor [K05132]
- Mapk8 (116554): mitogen-activated protein kinase 8 [K04440; EC 2.7.11.24]
- Mapk1 (116590): mitogen-activated protein kinase 1 [K04371; EC 2.7.11.24]
- Ccr5 (117029): C-C chemokine receptor type 5 [K04180]
- Lamc1 (117036): laminin subunit gamma-1 precursor [K05635]
- Il10ra (117539): interleukin-10 receptor subunit alpha precursor [K05134]
- 120099910: cytochrome c [K08738]
- Lama5 (140433): laminin subunit alpha-5 precursor [K06240]
- Cd40 (171369): tumor necrosis factor receptor superfamily member 5 precursor [K03160]
- Lamc2 (192362): laminin subunit gamma-2 precursor [K06246]
- Akt1 (24185): RAC-alpha serine/threonine-protein kinase [K04456; EC 2.7.11.1]
- Bcl2 (24224): apoptosis regulator Bcl-2 [K02161]
- Hspa8 (24468): heat shock cognate 71 kDa protein [K03283]
- Hspa1a (24472): heat shock 70 kDa protein 1B [K03283]
- Itgb1 (24511): integrin beta-1 precursor [K05719]
- Jak2 (24514): tyrosine-protein kinase JAK2 [K04447; EC 2.7.10.2]
- Nos2 (24599): nitric oxide synthase, inducible [K13241; EC 1.14.13.39]
- Tnf (24835): tumor necrosis factor [K03156]
- Bcl2l1 (24888): bcl-2-like protein 1 isoform 2 [K04570]
- Hspa1l (24963): heat shock 70 kDa protein 1-like [K03283]
- RT1-Db2 (24981): RT1 class II, locus Db2 precursor [K06752]
- RT1-DOa (24984): RT1 class II, locus DOa precursor [K06752]
- RT1-Ha (24986): RT1 class II, locus Ha precursor [K06752]
- Stat1 (25124): signal transducer and activator of transcription 1-alpha/beta isoform beta [K11220]
- Stat3 (25125): signal transducer and activator of transcription 3 [K04692]
- Akt2 (25233): RAC-beta serine/threonine-protein kinase [K04456; EC 2.7.11.1]
- Mapk10 (25272): mitogen-activated protein kinase 10 isoform 2 [K04440; EC 2.7.11.24]
- Alox5 (25290): polyunsaturated fatty acid 5-lipoxygenase [K00461; EC 1.13.11.34]
- Socs1 (252971): suppressor of cytokine signaling 1 [K04694]
- Cycs (25309): cytochrome c, somatic [K08738]
- Cyct (25310): cytochrome c, testis-specific [K08738]
- Il10 (25325): interleukin-10 precursor [K05443]
- Casp3 (25402): caspase-3 [K02187; EC 3.4.22.56]
- Lamb2 (25473): laminin subunit beta-2 precursor [K06243]
- Nfkbia (25493): NF-kappa-B inhibitor alpha [K04734]
- Tnfrsf1a (25625): tumor necrosis factor receptor superfamily member 1A precursor [K03158]
- Gnai3 (25643): guanine nucleotide-binding protein G(i) subunit alpha [K04630]
- Gnai1 (25686): guanine nucleotide-binding protein G(i) subunit alpha-1 [K04630]
- Ifng (25712): interferon gamma precursor [K04687]
- Tgfb3 (25717): transforming growth factor beta-3 proprotein preproprotein [K13377]
- Ppif (282819): peptidyl-prolyl cis-trans isomerase F, mitochondrial precursor [K09565; EC 5.2.1.8]
- Cycsl3 (290019): cytochrome c, somatic-like [K08738]
- Tlr4 (29260): toll-like receptor 4 precursor [K10160]
- Akt3 (29414): RAC-gamma serine/threonine-protein kinase [K04456; EC 2.7.11.1]
- RT1-Da (294269): RT1 class II, locus Da precursor [K06752]
- RT1-Db1 (294270): rano class II histocompatibility antigen, D-1 beta chain precursor [K06752]
- RT1-DMb (294273): RT1 class II, DM beta precursor [K06752]
- RT1-DMa (294274): RT1 class II, DM alpha precursor [K06752]
- Mapk13 (29513): mitogen-activated protein kinase 13 [K04441; EC 2.7.11.24]
- Birc7 (296468): baculoviral IAP repeat-containing protein 7 [K16061]
- Lamb1 (298941): laminin subunit beta-1 isoform X1 [K05636]
- Pik3cg (298947): phosphatidylinositol-4,5-bisphosphate 3-kinase catalytic subunit gamma isoform [K21289; EC 2.7.1.153]
- Irak4 (300177): interleukin-1 receptor-associated kinase 4 [K04733; EC 2.7.11.1]
- Ldlr (300438): low-density lipoprotein receptor precursor [K12473]
- Myd88 (301059): myeloid differentiation primary response protein MyD88 [K04729]
- Irgm (303090): immunity-related GTPase family M protein [K14139; EC 3.6.5.-]
- Igtp (303163): interferon gamma induced GTPase [K14140]
- Map2k3 (303200): dual specificity mitogen-activated protein kinase kinase 3 [K04432; EC 2.7.12.2]
- Il10rb (304091): interleukin-10 receptor subunit beta precursor [K05135]
- Lamb3 (305078): laminin subunit beta-3 precursor [K06244]
- Lama3 (307582): laminin subunit alpha-3 precursor [K06240]
- Tab2 (308267): TGF-beta-activated kinase 1 and MAP3K7-binding protein 2 [K04404]
- Rela (309165): transcription factor p65 [K04735]
- Ikbkg (309295): NF-kappa-B essential modulator [K07210]
- Chuk (309361): inhibitor of nuclear factor kappa-B kinase subunit alpha [K04467; EC 2.7.11.10]
- Lama2 (309368): laminin subunit alpha-2 isoform X1 [K05637]
- RT1-Ba (309621): rano class II histocompatibility antigen, B alpha chain precursor [K06752]
- RT1-Bb (309622): rano class II histocompatibility antigen, B-1 beta chain precursor [K06752]
- Lama4 (309816): laminin subunit alpha-4 precursor [K06241]
- Tlr2 (310553): toll-like receptor 2 precursor [K10159]
- Traf6 (311245): TNF receptor-associated factor 6 [K03175; EC 2.3.2.27]
- Lamc3 (311862): laminin subunit gamma-3 precursor [K06247]
- Map3k7 (313121): mitogen-activated protein kinase kinase kinase 7 [K04427; EC 2.7.11.25]
- Tab1 (315139): TGF-beta-activated kinase 1 and MAP3K7-binding protein 1 [K04403]
- Lama1 (316758): laminin subunit alpha-1 precursor [K05637]
- Ifngr2 (360697): interferon gamma receptor 2 precursor [K05133]
- Irak1 (363520): interleukin-1 receptor-associated kinase 1 [K04730; EC 2.7.11.1]
- RT1-DOb (365542): RT1 class II, DO beta isoform 1 [K06752]
- Ly96 (448830): lymphocyte antigen 96 precursor [K05400]
- Pik3r5 (497931): phosphoinositide 3-kinase regulatory subunit 5 [K21290]
- Pik3r6 (497932): phosphoinositide 3-kinase regulatory subunit 6 [K21290]
- Tlr11 (498491): toll-like receptor 11 [K14142]
- Mapk9 (50658): mitogen-activated protein kinase 9 isoform 2 [K04440; EC 2.7.11.24]
- Gnao1 (50664): guanine nucleotide-binding protein G(o) subunit alpha [K04534]
- Mapk3 (50689): mitogen-activated protein kinase 3 [K04371; EC 2.7.11.24]
- Casp9 (58918): caspase-9 [K04399; EC 3.4.22.62]
- Tgfb1 (59086): transforming growth factor beta-1 proprotein precursor [K13375]
- Mapk12 (60352): mitogen-activated protein kinase 12 [K04441; EC 2.7.11.24]
- Birc2 (60371): baculoviral IAP repeat-containing protein 2 [K16060]
- Xiap (63879): E3 ubiquitin-protein ligase XIAP [K04725; EC 2.3.2.27]
- Casp8 (64044): caspase-8 [K04398; EC 3.4.22.61]
- Il12b (64546): interleukin-12 subunit beta precursor [K05425]
- Bad (64639): bcl2-associated agonist of cell death [K02158]
- Cycsl1 (679794): cytochrome c, somatic-like [K08738]
- Haus8l2 (680121): heat shock cognate 71 kDa protein-like [K03283]
- Mapk11 (689314): mitogen-activated protein kinase 11 [K04441; EC 2.7.11.24]
- Cycsl2 (690675): cytochrome c, somatic-like [K08738]
- Birc3 (78971): baculoviral IAP repeat-containing protein 3 [K16060]
- Nfkbib (81525): NF-kappa-B inhibitor beta [K02581]
- Mapk14 (81649): mitogen-activated protein kinase 14 [K04441; EC 2.7.11.24]
- Gnai2 (81664): guanine nucleotide-binding protein G(i) subunit alpha-2 [K04630]
- Nfkb1 (81736): nuclear factor NF-kappa-B p105 subunit [K02580]
- Pdpk1 (81745): 3-phosphoinositide-dependent protein kinase 1 [K06276; EC 2.7.11.1]
- Tgfb2 (81809): transforming growth factor beta-2 proprotein precursor [K13376]
- Cd40lg (84349): CD40 ligand [K03161]
- Ikbkb (84351): inhibitor of nuclear factor kappa-B kinase subunit beta [K07209; EC 2.7.11.10]
- Il12a (84405): interleukin-12 subunit alpha precursor [K05406]
- Jak1 (84598): tyrosine-protein kinase JAK1 [K11217; EC 2.7.10.2]
- Ciita (85483): MHC class II transactivator isoform 2 [K08060; EC 2.7.11.1]

Compounds on the reference map, across all species:
Calcium cation; Phosphatidylinositol-3,4,5-trisphosphate; Lipoxin A4

Diseases:
- Toxoplasmosis (H00435)

Related pathways:
- Arachidonic acid metabolism; MAPK signaling pathway; Endocytosis; Apoptosis; Toll-like receptor signaling pathway; JAK-STAT signaling pathway

References:
- Denkers EY and Butcher BA. Sabotage and exploitation in macrophages parasitized by intracellular protozoans. Trends Parasitol 21:35-41 (2005) doi:10.1016/j.pt.2004.10.004
- Denkers EY. From cells to signaling cascades: manipulation of innate immunity by Toxoplasma gondii. FEMS Immunol Med Microbiol 39:193-203 (2003) doi:10.1016/S0928-8244(03)00279-7
- Pollard AM et al. The role of specific Toxoplasma gondii molecules in manipulation of innate immunity. Trends Parasitol 25:491-4 (2009) doi:10.1016/j.pt.2009.07.009
- Leng J et al. Dysregulation of macrophage signal transduction by Toxoplasma gondii: past progress and recent advances. Parasite Immunol 31:717-28 (2009) doi:10.1111/j.1365-3024.2009.01122.x
- Miller CM et al. The immunobiology of the innate response to Toxoplasma gondii. Int J Parasitol 39:23-39 (2009) doi:10.1016/j.ijpara.2008.08.002
- Denkers EY et al. In the belly of the beast: subversion of macrophage proinflammatory signalling cascades during Toxoplasma gondii infection. Cell Microbiol 5:75-83 (2003) doi:10.1046/j.1462-5822.2003.00258.x
- Gazzinelli RT and Denkers EY. Protozoan encounters with Toll-like receptor signalling pathways: implications for host parasitism. Nat Rev Immunol 6:895-906 (2006) doi:10.1038/nri1978
- Lang C et al. Subversion of innate and adaptive immune responses by Toxoplasma gondii. Parasitol Res 100:191-203 (2007) doi:10.1007/s00436-006-0306-9
- Blader IJ and Saeij JP. Communication between Toxoplasma gondii and its host: impact on parasite growth, development, immune evasion, and virulence. APMIS 117:458-76 (2009) doi:10.1111/j.1600-0463.2009.02453.x
- Boothroyd JC and Dubremetz JF. Kiss and spit: the dual roles of Toxoplasma rhoptries. Nat Rev Microbiol 6:79-88 (2008) doi:10.1038/nrmicro1800
- Denkers EY et al. Manipulation of mitogen-activated protein kinase/nuclear factor-kappaB-signaling cascades during intracellular Toxoplasma gondii infection. Immunol Rev 201:191-205 (2004) doi:10.1111/j.0105-2896.2004.00180.x
- Yarovinsky F. Toll-like receptors and their role in host resistance to Toxoplasma gondii. Immunol Lett 119:17-21 (2008) doi:10.1016/j.imlet.2008.05.007
- Coppens I and Joiner KA. Parasitehost cell interactions in toxoplasmosis: new avenues for intervention? Expert Rev Mol Med 2001:1-20 (2001) doi:10.1017/S1462399401002277
- Aliberti J and Sher A. Role of G-protein-coupled signaling in the induction and regulation of dendritic cell function by Toxoplasma gondii. Microbes Infect 4:991-7 (2002) doi:10.1016/S1286-4579(02)01618-0
- Sher A et al. Induction and regulation of IL-12-dependent host resistance to Toxoplasma gondii. Immunol Res 27:521-8 (2003) doi:10.1385/IR:27:2-3:521
- Bonhomme A et al. Signaling during the invasion of host cells by Toxoplasma gondii. FEMS Microbiol Rev 23:551-61 (1999) doi:10.1111/j.1574-6976.1999.tb00413.x
- Laliberte J and Carruthers VB. Host cell manipulation by the human pathogen Toxoplasma gondii. Cell Mol Life Sci 65:1900-15 (2008) doi:10.1007/s00018-008-7556-x
- Bogdan C and Rollinghoff M. How do protozoan parasites survive inside macrophages? Parasitol Today 15:22-8 (1999) doi:10.1016/S0169-4758(98)01362-3
- Molestina RE and Sinai AP. Host and parasite-derived IKK activities direct distinct temporal phases of NF-kappaB activation and target gene expression following Toxoplasma gondii infection. J Cell Sci 118:5785-96 (2005) doi:10.1242/jcs.02709
